Siroheme biosynthesis in Deinococcus yavapaiensis KR-236

Class: Porphyrin-containing compound metabolism. Proteins placed by automatic annotation (unreviewed entries).

Sub-pathway: sirohydrochlorin from precorrin-2
Step 1 of 1: precorrin-2 dehydrogenase (EC 1.3.1.76). Genes: DES52_108104 (A0A318S724)
  precorrin-2 + NAD(+) = sirohydrochlorin + NADH + 2 H(+) [RHEA:15613]
